Protein translocation > chloroplast > inner envelope TIC translocation system > redox regulon complex
Digitaria exilis, MapMan bin assignment (PLAZA 5.0)

Identifier: 23.1.3.5
Parent bin: Protein translocation > chloroplast > inner envelope TIC translocation system
Child terms with annotated genes: Protein translocation > chloroplast > inner envelope TIC translocation system > redox regulon complex > component Tic32 (1); Protein translocation > chloroplast > inner envelope TIC translocation system > redox regulon complex > component Tic55 (2); Protein translocation > chloroplast > inner envelope TIC translocation system > redox regulon complex > component Tic62 (3)

Protein translocation > chloroplast > inner envelope TIC translocation system > redox regulon complex > component Tic32 (1):
Dexi2A01G0012490

Protein translocation > chloroplast > inner envelope TIC translocation system > redox regulon complex > component Tic55 (2):
Dexi1A01G0029860, Dexi1B01G0028730

Protein translocation > chloroplast > inner envelope TIC translocation system > redox regulon complex > component Tic62 (3):
Dexi2A01G0000030, Dexi2B01G0000030, Dexi2B01G0000070
